Organism: Geovibrio thiophilus DSM 11263, genome GCF_004087915.1 (Deferribacterota); 1 of 3 orthologous groups of one pathway present.

- ThrC, Threonine synthase (COG0498; EC 4.2.3.1): EP073_RS13195 (WP_128467629.1, 458 aa)
  O-phospho-L-homoserine + H2O = L-threonine + phosphate
Not found in this genome: ThrB (COG0083), SrkA (COG2334)

Pathway or system: Threonine biosynthesis.
